L-cysteine biosynthesis in Vibrio genomosp. F10

Class: Amino-acid biosynthesis. Proteins placed by automatic annotation (unreviewed entries).

Sub-pathway: L-cysteine from L-serine
Step 1 of 2: serine O-acetyltransferase (EC 2.3.1.30). Genes: A6E14_03355 (A0A1B9QV13)
  L-serine + acetyl-CoA = O-acetyl-L-serine + CoA [RHEA:24560]
Step 2 of 2: cysteine synthase (EC 2.5.1.47). Genes: A6E14_16735 (A0A1B9R3T1)
  O-acetyl-L-serine + hydrogen sulfide = L-cysteine + acetate [RHEA:14829]
